One subsystem of AGORA2 Bacteroides fragilis ERR1022457, a genome-scale metabolic model of Bacteroides fragilis ERR1022457, version 2.01: 12 reactions and 13 genes.

- D-ribulose 5-phosphate(2-) <=> D-Arabinose 5-phosphate in the cytosol. arabinose-5-phosphate isomerase (EC 5.3.1.13), encoded by ERR1022457.contigs.RAST.CDS.3373.
- D-Altronate => 2-Dehydro-3-deoxy-D-gluconate + H2O in the cytosol. altronate hydrolase (EC 4.2.1.7), encoded by ERR1022457.contigs.RAST.CDS.2470.
- 2-Dehydro-3-deoxy-D-gluconate + ATP => 2-Dehydro-3-deoxy-D-gluconate 6-phosphate + ADP + H+ in the cytosol. 2-dehydro-3-deoxygluconokinase (EC 2.7.1.178, 2.7.1.45), encoded by ERR1022457.contigs.RAST.CDS.2472.
- L-arabinose <=> L-Ribulose in the cytosol. L-arabinose isomerase (EC 5.3.1.4), encoded by ERR1022457.contigs.RAST.CDS.1549.
- D-glucuronate <=> D-Fructuronate in the cytosol. glucuronate isomerase (D-glucuronate) (EC 5.3.1.12), encoded by ERR1022457.contigs.RAST.CDS.3192.
- D-Mannonate + NAD+ <=> D-Fructuronate + H+ + NADH in the cytosol. Mannonate oxidoreductase (EC 1.1.1.57), encoded by ERR1022457.contigs.RAST.CDS.3026 or ERR1022457.contigs.RAST.CDS.850.
- D-Galacturonate <=> D-Tagaturonate in the cytosol. glucuronate isomerase (D-galacturonate) (EC 5.3.1.12), encoded by ERR1022457.contigs.RAST.CDS.3192.
- D-Altronate + NAD+ <=> H+ + NADH + D-Tagaturonate in the cytosol. tagaturonate reductase (EC 1.1.1.58), encoded by ERR1022457.contigs.RAST.CDS.3194.
- D-Mannonate => 2-Dehydro-3-deoxy-D-gluconate + H2O in the cytosol. D-mannonate hydrolyase (EC 4.2.1.8), encoded by ERR1022457.contigs.RAST.CDS.849 or ERR1022457.contigs.RAST.CDS.3027.
- L-Ribulose 5-phosphate <=> D-xylulose 5-phosphate(2-) in the cytosol. L-ribulose-phosphate 4-epimerase (EC 5.1.3.4), encoded by ERR1022457.contigs.RAST.CDS.1548.
- ATP + L-xylulose <=> ADP + H+ + L-Xylulose 1-phosphate in the cytosol. Rhamnulokinase (EC 2.7.1.5), encoded by ERR1022457.contigs.RAST.CDS.1644.
- aldehydo-D-xylose <=> D-xylulose in the cytosol. xylose isomerase (EC 5.3.1.5), encoded by ERR1022457.contigs.RAST.CDS.3173.

Genes: ERR1022457.contigs.RAST.CDS.3373, ERR1022457.contigs.RAST.CDS.2470, ERR1022457.contigs.RAST.CDS.1549, ERR1022457.contigs.RAST.CDS.2472, ERR1022457.contigs.RAST.CDS.3192, ERR1022457.contigs.RAST.CDS.3026, ERR1022457.contigs.RAST.CDS.850, ERR1022457.contigs.RAST.CDS.849, ERR1022457.contigs.RAST.CDS.3027, ERR1022457.contigs.RAST.CDS.1548, ERR1022457.contigs.RAST.CDS.1644, ERR1022457.contigs.RAST.CDS.3194, ERR1022457.contigs.RAST.CDS.3173

Subsystem: Pentose and glucuronate interconversions